Organism: Homo sapiens

Components:
1. SLC2A1 (Solute carrier family 2, facilitated glucose transporter member 1, UniProt P11166)
2. RAB18 (Ras-related protein Rab-18, UniProt Q9NP72)

hu.MAP: huMAP3_02852.1
Evidence: machine learning method evidence used in automatic assertion (ECO:0008004)

Complex: Predicted complex RAB18-SLC2A1
Complex Portal accession: CPX-12898